Organism: Segnochrobactrum spirostomi. Proteins placed by automatic annotation (unreviewed entries).

Sub-pathway: 7,8-dihydroneopterin triphosphate from GTP
Step 1 of 1: GTP cyclohydrolase I (EC 3.5.4.16). Genes: folE (F0357_05540, A0A6A7Y073)
  GTP + H2O = 7,8-dihydroneopterin 3'-triphosphate + formate + H(+) [RHEA:17473]

Pathway: 7,8-dihydroneopterin triphosphate biosynthesis (cofactor biosynthesis) in Segnochrobactrum spirostomi.
